Solute transport > carrier-mediated transport > DMT superfamily > NST-TPT group
Ceratophyllum demersum, MapMan bin assignment (PLAZA 5.0)

Identifier: 24.2.1.1
Parent bin: Solute transport > carrier-mediated transport > DMT superfamily
Child terms with annotated genes: Solute transport > carrier-mediated transport > DMT superfamily > NST-TPT group > phosphometabolite transporter (TPT/PPT/GPT/XPT) (7); Solute transport > carrier-mediated transport > DMT superfamily > NST-TPT group > nucleotide sugar transporter (UAfT) (2); Solute transport > carrier-mediated transport > DMT superfamily > NST-TPT group > nucleotide sugar transporter (UUAT) (4); Solute transport > carrier-mediated transport > DMT superfamily > NST-TPT group > phosphometabolite transporter (KVAG) (2); Solute transport > carrier-mediated transport > DMT superfamily > NST-TPT group > nucleotide sugar transporter (URGT/UXT) (10); Solute transport > carrier-mediated transport > DMT superfamily > NST-TPT group > nucleotide sugar transporter (GONST1/2/3/4) (8); Solute transport > carrier-mediated transport > DMT superfamily > NST-TPT group > nucleotide sugar transporter (UTR1/5) (5); Solute transport > carrier-mediated transport > DMT superfamily > NST-TPT group > nucleotide sugar transporter (UTR6) (1); Solute transport > carrier-mediated transport > DMT superfamily > NST-TPT group > nucleotide sugar transporter (CSTLP) (2); Solute transport > carrier-mediated transport > DMT superfamily > NST-TPT group > nucleotide sugar transporter (UTR7) (1); Solute transport > carrier-mediated transport > DMT superfamily > NST-TPT group > nucleotide sugar transporter (ROCK) (1)

Solute transport > carrier-mediated transport > DMT superfamily > NST-TPT group > phosphometabolite transporter (TPT/PPT/GPT/XPT) (7):
CDE01G0822, CDE02G2262, CDE04G2465, CDE10G0226, CDE10G1143, CDE12G0654, CDE12G0842

Solute transport > carrier-mediated transport > DMT superfamily > NST-TPT group > nucleotide sugar transporter (UAfT) (2):
- CDE07G1952
- CDE04G3027

Solute transport > carrier-mediated transport > DMT superfamily > NST-TPT group > nucleotide sugar transporter (UUAT) (4):
CDE02G1808 CDE02G2926 CDE04G2411 CDE06G0336

Solute transport > carrier-mediated transport > DMT superfamily > NST-TPT group > phosphometabolite transporter (KVAG) (2):
- CDE06G1519
- CDE08G1540

Solute transport > carrier-mediated transport > DMT superfamily > NST-TPT group > nucleotide sugar transporter (URGT/UXT) (10):
CDE02G0287 CDE02G0723 CDE02G1078 CDE04G2009 CDE04G2532 CDE06G1970 CDE08G1669 CDE11G0232 CDE11G0527 CDE12G0301

Solute transport > carrier-mediated transport > DMT superfamily > NST-TPT group > nucleotide sugar transporter (GONST1/2/3/4) (8):
- CDE08G0766
- CDE02G2777
- CDE02G0082
- CDE04G2267
- CDE09G0949
- CDE11G0242
- CDE08G1296
- CDE06G2677

Solute transport > carrier-mediated transport > DMT superfamily > NST-TPT group > nucleotide sugar transporter (UTR1/5) (5):
CDE01G0407, CDE02G1453, CDE04G2861, CDE07G0123, CDE12G0674

Solute transport > carrier-mediated transport > DMT superfamily > NST-TPT group > nucleotide sugar transporter (UTR6) (1):
- CDE08G0816

Solute transport > carrier-mediated transport > DMT superfamily > NST-TPT group > nucleotide sugar transporter (CSTLP) (2):
- CDE04G3071
- CDE10G0149

Solute transport > carrier-mediated transport > DMT superfamily > NST-TPT group > nucleotide sugar transporter (UTR7) (1):
CDE05G0069

Solute transport > carrier-mediated transport > DMT superfamily > NST-TPT group > nucleotide sugar transporter (ROCK) (1):
CDE10G0517
